# Glyoxylate and dicarboxylate metabolism - Methanococcoides orientis
KEGG pathway melo00630
Organism: Methanococcoides orientis (Prokaryotes > Archaea > Methanobacteriota > Methanococcoides)
Genes are placed on KEGG's reference pathway by orthology. The organism may not use every step.
Class: Metabolism > Carbohydrate metabolism

## Reactions
  Acetyl-CoA => Acetoacetyl-CoA. 2 Acetyl-CoA <=> CoA + Acetoacetyl-CoA (R00238, EC 2.3.1.9). Catalysed by acetyl-CoA C-acetyltransferase: J7W08_10850.
  D-Ribulose 1,5-bisphosphate => 2-Phosphoglycolate + 3-Phospho-D-glycerate. D-Ribulose 1,5-bisphosphate + Oxygen <=> 3-Phospho-D-glycerate + 2-Phosphoglycolate (R03140, EC 4.1.1.39). Catalysed by ribulose-bisphosphate carboxylase large chain: J7W08_04495.
  2-Phosphoglycolate => Glycolate. 2-Phosphoglycolate + H2O <=> Glycolate + Orthophosphate (R01334, EC 3.1.3.18). Catalysed by phosphoglycolate phosphatase: J7W08_11345.
  Glycolate + Oxygen <=> Glyoxylate + Hydrogen peroxide (R00475, EC 1.1.3.15). Catalysed by glycolate dehydrogenase FAD-linked subunit: J7W08_06020, J7W08_10185.
  Glycine => L-Serine. 5,10-Methylenetetrahydrofolate + Glycine + H2O <=> Tetrahydrofolate + L-Serine (R00945, EC 2.1.2.1). Catalysed by glycine hydroxymethyltransferase: J7W08_10400.
  Citrate <=> cis-Aconitate. Citrate <=> cis-Aconitate + H2O (R01325, EC 4.2.1.3). Catalysed by aconitate hydratase 2 / 2-methylisocitrate dehydratase: J7W08_05065.
  cis-Aconitate <=> Isocitrate. Isocitrate <=> cis-Aconitate + H2O (R01900, EC 4.2.1.3). Catalysed by aconitate hydratase 2 / 2-methylisocitrate dehydratase: J7W08_05065.
  (S)-Malate <=> Oxaloacetate. (S)-Malate + NAD+ <=> Oxaloacetate + NADH + H+ (R00342, EC 1.1.1.37). Catalysed by malate dehydrogenase: mdh (J7W08_05610).
  Formate <=> CO2. Formate + NAD+ <=> H+ + CO2 + NADH (R00519, EC 1.17.1.9). Catalysed by formate dehydrogenase major subunit: fdhF (J7W08_05770).
  Glycolate => Glyoxylate. Glycolate + Acceptor <=> Glyoxylate + Reduced acceptor (R00476, EC 1.1.99.14). Catalysed by glycolate dehydrogenase FAD-linked subunit: J7W08_06020, J7W08_10185.
  L-Glutamate => L-Glutamine. ATP + L-Glutamate + Ammonia <=> ADP + Orthophosphate + L-Glutamine (R00253, EC 6.3.1.2). Catalysed by glutamine synthetase: glnA (J7W08_08855), glnA (J7W08_11095).
  Acetate => Acetyl-CoA. ATP + Acetate + CoA <=> AMP + Diphosphate + Acetyl-CoA (R00235, EC 6.2.1.1). Catalysed by acetyl-CoA synthetase: J7W08_03860, acs (J7W08_04055), J7W08_04725, acs (J7W08_06230).
  meso-Tartaric acid <=> 2-Hydroxy-3-oxosuccinate. meso-Tartaric acid + NAD+ <=> 2-Hydroxy-3-oxosuccinate + NADH + H+ (R02545, EC 1.1.1.93). Catalysed by tartrate dehydrogenase/decarboxylase / D-malate dehydrogenase: J7W08_09615.
  (R,R)-Tartaric acid <=> 2-Hydroxy-3-oxosuccinate. (R,R)-Tartaric acid + NAD+ <=> 2-Hydroxy-3-oxosuccinate + NADH + H+ (R06180, EC 1.1.1.93). Catalysed by tartrate dehydrogenase/decarboxylase / D-malate dehydrogenase: J7W08_09615.

## Modules complete in this genome
  Pentose bisphosphate pathway (nucleoside degradation), archaea, nucleoside/NMP => 3-PGA/glycerone phosphate (M00968)
